Organism: Zoogloea oleivorans. Proteins placed by automatic annotation (unreviewed entries).

Sub-pathway: 3-deoxy-D-manno-octulosonate from D-ribulose 5-phosphate
Step 2 of 3: 3-deoxy-8-phosphooctulonate synthase (EC 2.5.1.55). Genes: kdsA (ETQ85_12910, A0A6C2CQ56)
  D-arabinose 5-phosphate + phosphoenolpyruvate + H2O = 3-deoxy-alpha-D-manno-2-octulosonate-8-phosphate + phosphate [RHEA:14053]

Pathway: 3-deoxy-D-manno-octulosonate biosynthesis (carbohydrate biosynthesis) in Zoogloea oleivorans.
